Cell wall organisation > cutin and suberin > cuticular lipid formation > monoacylglyceryl ester monomer biosynthesis > cutin sn-glycerol-3-phosphate acyltransferase
Allium sativum, MapMan bin assignment (PLAZA 5.0)

Identifier: 21.9.1.5.1
Parent bin: Cell wall organisation > cutin and suberin > cuticular lipid formation > monoacylglyceryl ester monomer biosynthesis

Genes assigned to this bin (4):
- Asa6G01223
- Asa2G02079
- Asa6G03851
- Asa7G00022
